One subsystem of 67827.25 (emmamglass/ProbioticsAndWomensHealth), a genome-scale metabolic model of Citrobacter werkmanii: 5 reactions and 4 genes.
The model file names no subsystems; reactions are grouped by the subsystem or pathway that their identifiers have in BiGG, VMH, KEGG or MetaCyc, so a group may be only a fragment of its pathway.
Identifiers like cie:AN232_17785 are KEGG genes, often of other species, which seem to stand in for this genome's matching genes.

1. 2-Hydroxy-5-Methyl-Cis,Cis-Muconate 2-Oxo-5-Methyl-Cis-Muconate Isomerase, EC 5.3.2.-
   2-Hydroxy-5-methyl-cis,cis-muconate <=> 2-Oxo-5-methyl-cis-muconate  (cytosol)
   Genes: cie:AN232_17785 or cfd:CFNIH1_15565

2. toluene monooxygenase (pWW0), EC 1.14.15.-
   m-Xylene + NADH + O2 + H+ => 3-methylbenzylalcohol + H2O + NAD  (cytosol)
   Genes: ag:AAA26027

3. toluene monooxygenase (pWW0), EC 1.14.15.-
   p-Xylene + NADH + O2 + H+ => 4-Tolylcarbinol + H2O + NAD  (cytosol)
   Genes: ag:AAA26027

4. rxn03742, EC 1.14.15.-
   o-Xylene + NADH + O2 + H+ => 2-Methylbenzyl alcohol + H2O + NAD  (cytosol)
   Genes: ag:AAA26027

5. Propanal:Nad+ Oxidoreductase (Coa-Acylating), EC 1.2.1.-, 1.2.1.87
   NAD + CoA + Propanal <=> NADH + H+ + Propionyl-CoA  (cytosol)
   Genes: cie:AN232_13940

Subsystem: Xylene degradation